A KEGG organism pathway
Organism: Pseudomonas bijieensis (Prokaryotes > Bacteria > other Gammaproteobacteria > Pseudomonas)
Projected from a reference pathway through KEGG orthologs, so not all of it need apply to this organism.

Genes
* GN234_25640: CoA transferase [K01796; EC 5.1.99.4]
* GN234_01140: acyl--CoA ligase [K01897; EC 6.2.1.3]
* GN234_11730: long-chain fatty acid--CoA ligase [K01897; EC 6.2.1.3]
* nudC (GN234_02235): NAD(+) diphosphatase [K03426; EC 3.6.1.22]
* icd (GN234_29110): NADP-dependent isocitrate dehydrogenase [K00031; EC 1.1.1.42]
* GN234_07995: hydroxymethylglutaryl-CoA lyase [K01640; EC 4.1.3.4]
* GN234_08045: catalase family peroxidase [K03781; EC 1.11.1.6]
* katE (GN234_18210): catalase HPII [K03781; EC 1.11.1.6]
* GN234_21525: catalase [K03781; EC 1.11.1.6]
* GN234_22440: catalase [K03781; EC 1.11.1.6]
* GN234_11620: superoxide dismutase [Fe] [K04564; EC 1.15.1.1]
* GN234_13630: superoxide dismutase [K04564; EC 1.15.1.1]

Name of this pathway: Peroxisome - Pseudomonas bijieensis
KEGG pathway pbz04146
Class: Cellular Processes > Transport and catabolism

Peroxisomes are essential organelles that play a key role in redox signalling and lipid homeostasis. They contribute to many crucial metabolic processes such as fatty acid oxidation, biosynthesis of ether lipids and free radical detoxification. The biogenesis of peroxisomes starts with the early peroxins PEX3, PEX16 and PEX19 and proceeds via several steps. The import of membrane proteins into peroxisomes needs PEX19 for recognition, targeting and insertion via docking at PEX3. Matrix proteins in the cytosol are recognized by peroxisomal targeting signals (PTS) and transported to the docking complex at the peroxisomal membrane. Peroxisomes' deficiencies lead to severe and often fatal inherited peroxisomal disorders (PD). PDs are usually classified in two groups. The first group is disorders of peroxisome biogenesis which include Zellweger syndrome, and the second group is single peroxisomal enzyme deficiencies.
